# Chromatin organisation > chromatin structure > DNA bridging > linker histone (H1)

Organism: Physcomitrium patens
Source: MapMan bin assignment (PLAZA 5.0)

Genes assigned to this bin (6):
- LOC112274150 (histone H1)
- LOC112295120 (uncharacterized LOC112295120)
- LOC112282747 (uncharacterized LOC112282747)
- Pp3c6_25560
- LOC112295101 (uncharacterized LOC112295101)
- LOC112274026 (uncharacterized LOC112274026)

Identifier: 12.1.2.1
Parent bin: Chromatin organisation > chromatin structure > DNA bridging
